Pathway: Arginine biosynthesis - Shewanella khirikhana
KEGG pathway skh00220
Organism: Shewanella khirikhana (Prokaryotes > Bacteria > other Gammaproteobacteria > Shewanella)
Genes are placed on KEGG's reference pathway by orthology. The organism may not use every step.
Class: Metabolism > Amino acid metabolism

## Ornithine biosynthesis, glutamate => ornithine (module M00028, complete in this genome)
Step 1: L-Glutamate => N-Acetyl-L-glutamate. Acetyl-CoA + L-Glutamate <=> CoA + N-Acetyl-L-glutamate (R00259, EC 2.3.1.1). Catalysed by amino-acid N-acetyltransferase: argA (STH12_04018).
Step 2: N-Acetyl-L-glutamate => N-Acetyl-L-glutamate 5-phosphate. ATP + N-Acetyl-L-glutamate <=> ADP + N-Acetyl-L-glutamate 5-phosphate (R02649, EC 2.7.2.8). Catalysed by acetylglutamate kinase: argB (STH12_03963).
Step 3: N-Acetyl-L-glutamate 5-phosphate => N-Acetyl-L-glutamate 5-semialdehyde. N-Acetyl-L-glutamate 5-semialdehyde + Orthophosphate + NADP+ <=> N-Acetyl-L-glutamate 5-phosphate + NADPH + H+ (R03443, EC 1.2.1.38). Catalysed by N-acetyl-gamma-glutamyl-phosphate reductase: argC (STH12_03962).
Step 4: N-Acetyl-L-glutamate 5-semialdehyde => N-Acetylornithine. N-Acetylornithine + 2-Oxoglutarate <=> N-Acetyl-L-glutamate 5-semialdehyde + L-Glutamate (R02283, EC 2.6.1.11). Catalysed by acetylornithine/N-succinyldiaminopimelate aminotransferase: aruC_1 (STH12_01292), aruC_2 (STH12_02923).
Step 5: N-Acetylornithine => L-Ornithine. N-Acetylornithine + H2O <=> Acetate + L-Ornithine (R00669, EC 3.5.1.16). Catalysed by acetylornithine deacetylase: argE (STH12_03961).

## Arginine biosynthesis, ornithine => arginine (module M00844, complete in this genome)
Step 1: Carbamoyl phosphate + L-Ornithine => L-Citrulline. Carbamoyl phosphate + L-Ornithine <=> Orthophosphate + L-Citrulline (R01398, EC 2.1.3.3). Catalysed by ornithine carbamoyltransferase: argF (STH12_03964).
Step 2: L-Citrulline + L-Aspartate => N-(L-Arginino)succinate. ATP + L-Citrulline + L-Aspartate <=> AMP + Diphosphate + N-(L-Arginino)succinate (R01954, EC 6.3.4.5). Catalysed by argininosuccinate synthase: argG (STH12_03965).
Step 3: N-(L-Arginino)succinate => L-Arginine + Fumarate. N-(L-Arginino)succinate <=> Fumarate + L-Arginine (R01086, EC 4.3.2.1). Catalysed by argininosuccinate lyase: argH (STH12_03966).

## Ornithine-ammonia cycle (module M00978, partly present)
Step 1: Ammonia => L-Glutamine. ATP + L-Glutamate + Ammonia <=> ADP + Orthophosphate + L-Glutamine (R00253, EC 6.3.1.2). Catalysed by glutamine synthetase: puuA_1 (STH12_00733), puuA_2 (STH12_02535), glnA (STH12_03352).
Step 2: L-Glutamine => Carbamoyl phosphate. 2 ATP + L-Glutamine + HCO3- + H2O <=> 2 ADP + Orthophosphate + L-Glutamate + Carbamoyl phosphate (R00575, EC 6.3.5.5). Catalysed by carbamoyl-phosphate synthase large subunit: carB (STH12_02296); carbamoyl-phosphate synthase small subunit: carA (STH12_02297).
Step 3: Carbamoyl phosphate => L-Citrulline. Reaction R01398 (argF), as in step 1 of module M00844.
Step 4: L-Citrulline => N-(L-Arginino)succinate. Reaction R01954 (argG), as in step 2 of module M00844.
Step 5: N-(L-Arginino)succinate => L-Arginine. Reaction R01086 (argH), as in step 3 of module M00844.
Step 6: L-Arginine => CO2 + Ammonia. Reaction R13308. No gene is listed for this step.

## Further reactions
N-Acetyl-L-citrulline => L-Citrulline. N-Acetyl-L-citrulline + H2O <=> Acetate + L-Citrulline (R09107, EC 3.5.1.16). Catalysed by acetylornithine deacetylase: argE.
L-Glutamate <=> Ammonia. L-Glutamate + NAD+ + H2O <=> 2-Oxoglutarate + Ammonia + NADH + H+ (R00243, EC 1.4.1.2). Catalysed by glutamate dehydrogenase: gdhB (STH12_01249).
L-Glutamine => Ammonia. L-Glutamine + H2O <=> L-Glutamate + Ammonia (R00256, EC 3.5.1.2, 6.3.5.5). Catalysed by glutaminase: glsA2 (STH12_02269); carbamoyl-phosphate synthase large subunit: carB; carbamoyl-phosphate synthase small subunit: carA.
2-Oxoglutarate => L-Glutamate. L-Alanine + 2-Oxoglutarate <=> Pyruvate + L-Glutamate (R00258, EC 2.6.1.2). Catalysed by alanine-synthesizing transaminase: alaA (STH12_01374).
2-Oxoglutarate => L-Glutamate. L-Aspartate + 2-Oxoglutarate <=> Oxaloacetate + L-Glutamate (R00355, EC 2.6.1.1). Catalysed by aspartate aminotransferase: aspC_1 (STH12_01410).

## Compounds on the reference map, across all species
CO2; Ammonia; L-Glutamate; 2-Oxoglutarate; L-Aspartate; L-Arginine; L-Glutamine; L-Ornithine; Urea; Fumarate; Carbamoyl phosphate; HCO3-; L-Citrulline; N-Acetylornithine; N-Acetyl-L-glutamate; Urea-1-carboxylate; N-Acetyl-L-glutamate 5-semialdehyde; N-(L-Arginino)succinate; N-Acetyl-L-glutamate 5-phosphate; N-Acetyl-L-citrulline; LysW-L-glutamate; LysW-L-glutamyl 5-phosphate; LysW-L-glutamate 5-semialdehyde; LysW-L-ornithine

## Modules complete in this genome
Ornithine biosynthesis, glutamate => ornithine (M00028)
Arginine biosynthesis, ornithine => arginine (M00844)

## Related pathways
Citrate cycle (TCA cycle); Pyrimidine metabolism; Alanine, aspartate and glutamate metabolism; Arginine and proline metabolism; D-Amino acid metabolism; Nitrogen metabolism
